Pathway: Pyruvate metabolism - Weissella paramesenteroides
KEGG pathway wpa00620
Organism: Weissella paramesenteroides (Prokaryotes > Bacteria > Bacilli > Weissella)
The steps and any description are KEGG's general ones. This genome's genes are matched to them by orthology.
Class: Metabolism > Carbohydrate metabolism

## Pyruvate oxidation, pyruvate => acetyl-CoA (module M00307, complete in this genome)
1) Pyruvate + Thiamin diphosphate => 2-(alpha-Hydroxyethyl)thiamine diphosphate. Pyruvate + Thiamin diphosphate <=> 2-(alpha-Hydroxyethyl)thiamine diphosphate + CO2 (R00014, EC 1.2.4.1). Catalysed by pyruvate dehydrogenase E1 component subunit alpha: CO680_03105; pyruvate dehydrogenase E1 component subunit beta: CO680_03110.
2) 2-(alpha-Hydroxyethyl)thiamine diphosphate + Enzyme N6-(lipoyl)lysine <=> [Dihydrolipoyllysine-residue acetyltransferase] S-acetyldihydrolipoyllysine + Thiamin diphosphate (R03270, EC 1.2.4.1). Catalysed by pyruvate dehydrogenase E1 component subunit alpha: CO680_03105; pyruvate dehydrogenase E1 component subunit beta: CO680_03110.
3) [Dihydrolipoyllysine-residue acetyltransferase] S-acetyldihydrolipoyllysine <=> Acetyl-CoA + Enzyme N6-(dihydrolipoyl)lysine. Acetyl-CoA + Enzyme N6-(dihydrolipoyl)lysine <=> CoA + [Dihydrolipoyllysine-residue acetyltransferase] S-acetyldihydrolipoyllysine (R02569, EC 2.3.1.12). Catalysed by pyruvate dehydrogenase E2 component (dihydrolipoyllysine-residue acetyltransferase): CO680_03115.
- Alternative to steps 1-3: Pyruvate => Acetyl-CoA. Pyruvate + CoA + NAD+ <=> Acetyl-CoA + CO2 + NADH + H+ (R00209, EC 1.2.1.104). Catalysed by pyruvate dehydrogenase E1 component subunit alpha: CO680_03105; pyruvate dehydrogenase E1 component subunit beta: CO680_03110; dihydrolipoyl dehydrogenase: lpdA (CO680_03120); pyruvate dehydrogenase E2 component (dihydrolipoyllysine-residue acetyltransferase): CO680_03115.
4) Enzyme N6-(dihydrolipoyl)lysine <=> Enzyme N6-(lipoyl)lysine. Enzyme N6-(dihydrolipoyl)lysine + NAD+ <=> Enzyme N6-(lipoyl)lysine + NADH + H+ (R07618, EC 1.8.1.4). Catalysed by dihydrolipoyl dehydrogenase: lpdA.

## Phosphate acetyltransferase-acetate kinase pathway, acetyl-CoA => acetate (module M00579, complete in this genome)
1) Acetyl-CoA <=> Acetyl phosphate. Acetyl-CoA + Orthophosphate <=> CoA + Acetyl phosphate (R00230, EC 2.3.1.8). Catalysed by phosphate acetyltransferase: pta (CO680_05865).
2) Acetyl phosphate <=> Acetate. ATP + Acetate <=> ADP + Acetyl phosphate (R00315, EC 2.7.2.1). Catalysed by acetate kinase: CO680_01915.

## Further reactions
- Pyruvate <=> Phosphoenolpyruvate. ATP + Pyruvate + H2O <=> AMP + Phosphoenolpyruvate + Orthophosphate (R00199, EC 2.7.9.2). Catalysed by pyruvate, water dikinase: CO680_00615.
- Phosphoenolpyruvate => Pyruvate. ATP + Pyruvate <=> ADP + Phosphoenolpyruvate (R00200, EC 2.7.1.40). Catalysed by pyruvate kinase: pyk (CO680_01765).
- Pyruvate => Acetyl phosphate. Pyruvate + Orthophosphate + Oxygen <=> Acetyl phosphate + Hydrogen peroxide + CO2 (R00207, EC 1.2.3.3). Catalysed by pyruvate oxidase: spxB (CO680_07135), spxB (CO680_07765), CO680_08365.
- Acetyl phosphate => Acetate. Acetyl phosphate + H2O <=> Acetate + Orthophosphate (R00317, EC 3.6.1.7). Catalysed by acylphosphatase: CO680_08890.
- Pyruvate => Oxaloacetate. ATP + Pyruvate + HCO3- <=> ADP + Orthophosphate + Oxaloacetate (R00344, EC 6.4.1.1). Catalysed by pyruvate carboxylase: CO680_04240.
- Acetyl-CoA => Malonyl-CoA. ATP + Acetyl-CoA + HCO3- <=> ADP + Orthophosphate + Malonyl-CoA (R00742, EC 6.4.1.2). Catalysed by acetyl-CoA carboxylase, biotin carboxylase subunit: accC (CO680_05285); acetyl-CoA carboxylase carboxyl transferase subunit alpha: CO680_05275; acetyl-CoA carboxylase carboxyl transferase subunit beta: accD (CO680_05280); acetyl-CoA carboxylase biotin carboxyl carrier protein: accB (CO680_05295).
- Pyruvate <=> (R)-Lactate. (R)-Lactate + Quinone <=> Pyruvate + Hydroquinone (R11591, EC 1.1.5.12). Catalysed by D-lactate dehydrogenase (quinone): CO680_04115.
- (R)-Lactate <=> Pyruvate. (R)-Lactate + NAD+ <=> Pyruvate + NADH + H+ (R00704, EC 1.1.1.28). Catalysed by D-lactate dehydrogenase (quinone): CO680_04115; D-lactate dehydrogenase: CO680_00795, CO680_08470, CO680_08540.
- Phosphoenolpyruvate => Pyruvate. Nucleoside triphosphate + Pyruvate <=> NDP + Phosphoenolpyruvate (R02320, EC 2.7.1.40). Catalysed by pyruvate kinase: pyk.
- (S)-Malate => (S)-Lactate. (S)-Malate <=> (S)-Lactate + CO2 (R11074, EC 4.1.1.101). Catalysed by malolactic enzyme: CO680_03965.
- (S)-Lactate <=> Pyruvate. (S)-Lactate + NAD+ <=> Pyruvate + NADH + H+ (R00703, EC 1.1.1.27). Catalysed by L-lactate dehydrogenase: CO680_08835.
- Acetaldehyde <=> Acetyl-CoA. Acetaldehyde + CoA + NAD+ <=> Acetyl-CoA + NADH + H+ (R00228, EC 1.2.1.10). Catalysed by acetaldehyde dehydrogenase / alcohol dehydrogenase: CO680_09440.
- Ethanol <=> Acetaldehyde. Ethanol + NAD+ <=> Acetaldehyde + NADH + H+ (R00754, EC 1.1.1.1). Catalysed by acetaldehyde dehydrogenase / alcohol dehydrogenase: CO680_09440; alcohol dehydrogenase, propanol-preferring: CO680_06495.
- (R)-S-Lactoylglutathione <=> Methylglyoxal. (R)-S-Lactoylglutathione <=> Glutathione + Methylglyoxal (R02530, EC 4.4.1.5). Catalysed by lactoylglutathione lyase: CO680_03215.

## Modules complete in this genome
- Phosphate acetyltransferase-acetate kinase pathway, acetyl-CoA => acetate (M00579)
- Pyruvate oxidation, pyruvate => acetyl-CoA (M00307)
